MapMan bin: Solute transport > carrier-mediated transport > APC superfamily > APC family > amino acid transporter (LAT)
Species: Brassica napus
Database: MapMan bin assignment (PLAZA 5.0)
Identifier: 24.2.3.5.1
Parent bin: Solute transport > carrier-mediated transport > APC superfamily > APC family

Genes assigned to this bin (14):
A05p35760, C05p54220, A01p35120, A09p34500, C01p44550, C05p45500, C09p71200, C03p46490, A10p30710, A03p38290, A09p34490, A05p30080, C05p31070, C05p31060
